One subsystem of EMBL GEMs Selenihalanaerobacter shriftii ATCC BAA 73, a genome-scale metabolic model of Selenihalanaerobacter shriftii ATCC BAA 73: 3 reactions and 3 genes.
The model file names no subsystems; reactions are grouped by the subsystem or pathway that their identifiers have in BiGG, VMH, KEGG or MetaCyc, so a group may be only a fragment of its pathway.

reaction | equation | compartment | EC | gene rule | PMID
ACP1 FMN | FMN + H2O → Phosphate + Riboflavin | cytosol | 3.1.3.2 | WP_078808759.1 | -
GTP cyclohydrolase II | GTP + 3 H2O → Formate + 2 H+ + Diphosphate + 2 5 Diamino 6 hydroxy 4 5 phosphoribosylamino pyrimidine | cytosol | - | WP_078808664.1 | -
Diaminohydroxyphosphoribosylaminopyrimidine deaminase | H+ + H2O + 2 5 Diamino 6 hydroxy 4 5 phosphoribosylamino pyrimidine → 5-Amino-6-(5'-phosphoribosylamino)uracil + Ammonium | cytosol | - | WP_078808666.1 | -

Subsystem: Riboflavin metabolism